Organism: Agathobacter ruminis. Proteins placed by automatic annotation (unreviewed entries).

Sub-pathway: FAD from FMN
Step 1 of 1: FAD synthase (EC 2.7.7.2); riboflavin kinase (EC 2.7.1.26). Genes: CSX02_03665 (A0A2G3E4S7)
  FMN + ATP + H(+) = FAD + diphosphate [RHEA:17237]
  riboflavin + ATP = FMN + ADP + H(+) [RHEA:14357]

Pathway: FAD biosynthesis (cofactor biosynthesis) in Agathobacter ruminis.
